Pathway: O-Antigen nucleotide sugar biosynthesis - Corynebacterium ammoniagenes
KEGG pathway camg00541
Organism: Corynebacterium ammoniagenes (Prokaryotes > Bacteria > Actinomycetota > Corynebacterium)
Projected from a reference pathway through KEGG orthologs, so not all of it need apply to this organism.
Class: Metabolism > Glycan biosynthesis and metabolism

## dTDP-L-Rha biosynthesis, Glc-1P => dTDP-L-Rha (module M00793, complete in this genome)
Step 1: D-Glucose 1-phosphate => dTDP-glucose. dTTP + D-Glucose 1-phosphate <=> Diphosphate + dTDP-glucose (R02328, EC 2.7.7.24). Catalysed by glucose-1-phosphate thymidylyltransferase: CAMM_01790.
Step 2: dTDP-glucose => dTDP-4-oxo-6-deoxy-D-glucose. dTDP-glucose <=> dTDP-4-oxo-6-deoxy-D-glucose + H2O (R06513, EC 4.2.1.46). Catalysed by dTDP-glucose 4,6-dehydratase: CAMM_01800.
Step 3: dTDP-4-oxo-6-deoxy-D-glucose <=> dTDP-4-dehydro-beta-L-rhamnose (R06514, EC 5.1.3.13). Catalysed by dTDP-4-dehydrorhamnose 3,5-epimerase/reductase: CAMM_01795.
Step 4: dTDP-4-dehydro-beta-L-rhamnose => dTDP-L-rhamnose. dTDP-L-rhamnose + NADP+ <=> dTDP-4-dehydro-beta-L-rhamnose + NADPH + H+ (R02777, EC 1.1.1.133). Catalysed by dTDP-4-dehydrorhamnose 3,5-epimerase/reductase: CAMM_01795.

## UDP-ManNAcA biosynthesis, UDP-GlcNAc => UDP-ManNAcA (module M01014, complete in this genome)
Step 1: UDP-N-acetyl-alpha-D-glucosamine <=> UDP-N-acetyl-D-mannosamine (R00420, EC 5.1.3.14). Catalysed by UDP-N-acetylglucosamine 2-epimerase (non-hydrolysing): CAMM_04315.
Step 2: UDP-N-acetyl-D-mannosamine => UDP-N-acetyl-D-mannosaminouronate. UDP-N-acetyl-D-mannosamine + 2 NAD+ + H2O <=> UDP-N-acetyl-D-mannosaminouronate + 2 NADH + 2 H+ (R03317, EC 1.1.1.336). Catalysed by UDP-N-acetyl-D-mannosaminuronic acid dehydrogenase: CAMM_04405.

## Further reactions
  UDP-glucose => UDP-glucuronate. UDP-glucose + H2O + 2 NAD+ <=> UDP-glucuronate + 2 NADH + 2 H+ (R00286, EC 1.1.1.22). Catalysed by UDPglucose 6-dehydrogenase: CAMM_11665.
  D-Mannose 1-phosphate <=> GDP-mannose. GTP + D-Mannose 1-phosphate <=> Diphosphate + GDP-mannose (R00885, EC 2.7.7.13). Catalysed by mannose-1-phosphate guanylyltransferase: CAMM_10035.
  D-Glucose 1-phosphate <=> UDP-glucose. UTP + D-Glucose 1-phosphate <=> Diphosphate + UDP-glucose (R00289, EC 2.7.7.9). Catalysed by UTP--glucose-1-phosphate uridylyltransferase: CAMM_09385.
  N-Acetyl-alpha-D-glucosamine 1-phosphate => UDP-N-acetyl-alpha-D-glucosamine. UTP + N-Acetyl-alpha-D-glucosamine 1-phosphate <=> Diphosphate + UDP-N-acetyl-alpha-D-glucosamine (R00416, EC 2.7.7.23). Catalysed by bifunctional UDP-N-acetylglucosamine pyrophosphorylase / glucosamine-1-phosphate N-acetyltransferase: glmU (CAMM_09095).

## Modules complete in this genome
  dTDP-L-Rha biosynthesis, Glc-1P => dTDP-L-Rha (M00793)
  UDP-ManNAcA biosynthesis, UDP-GlcNAc => UDP-ManNAcA (M01014)
